# Pantothenate and CoA biosynthesis - Alloyangia pacifica
KEGG pathway ypac00770
Organism: Alloyangia pacifica (Prokaryotes > Bacteria > Alphaproteobacteria > Alloyangia)
The steps and any description are KEGG's general ones. This genome's genes are matched to them by orthology.
Only part of this genome's gene assignments is listed here.
Class: Metabolism > Metabolism of cofactors and vitamins

Coenzyme A biosynthesis, pantothenate => CoA (module M00120, complete in this genome):
Step 1: Pantothenate => D-4'-Phosphopantothenate. ATP + Pantothenate <=> ADP + D-4'-Phosphopantothenate (R03018, EC 2.7.1.33). Catalysed by type III pantothenate kinase: CEW88_09040.
Step 2: D-4'-Phosphopantothenate => (R)-4'-Phosphopantothenoyl-L-cysteine. CTP + D-4'-Phosphopantothenate + L-Cysteine <=> CMP + Diphosphate + (R)-4'-Phosphopantothenoyl-L-cysteine (R04231, EC 6.3.2.5). Catalysed by phosphopantothenoylcysteine decarboxylase / phosphopantothenate---cysteine ligase: CEW88_11800.
Step 3: (R)-4'-Phosphopantothenoyl-L-cysteine => Pantetheine 4'-phosphate. (R)-4'-Phosphopantothenoyl-L-cysteine <=> Pantetheine 4'-phosphate + CO2 (R03269, EC 4.1.1.36). Catalysed by phosphopantothenoylcysteine decarboxylase / phosphopantothenate---cysteine ligase: CEW88_11800.
Step 4: Pantetheine 4'-phosphate <=> Dephospho-CoA. ATP + Pantetheine 4'-phosphate <=> Diphosphate + Dephospho-CoA (R03035, EC 2.7.7.3). Catalysed by pantetheine-phosphate adenylyltransferase: CEW88_07810.
Step 5: Dephospho-CoA => CoA. ATP + Dephospho-CoA <=> ADP + CoA (R00130, EC 2.7.1.24). Catalysed by dephospho-CoA kinase: CEW88_00620.

Pyrimidine degradation, uracil => beta-alanine, thymine => 3-aminoisobutanoate (module M00046, complete in this genome):
Step 1: Uracil <=> 5,6-Dihydrouracil. 5,6-Dihydrouracil + NAD+ <=> Uracil + NADH + H+ (R00977, EC 1.3.1.1). Catalysed by dihydropyrimidine dehydrogenase (NAD+) subunit PreT: CEW88_02690; dihydropyrimidine dehydrogenase (NAD+) subunit PreA: CEW88_02695.
Step 2: 5,6-Dihydrouracil => 3-Ureidopropionate. 5,6-Dihydrouracil + H2O <=> 3-Ureidopropionate (R02269, EC 3.5.2.2). Catalysed by dihydropyrimidinase: hydA (CEW88_02710), hydA (CEW88_23105), hydA (CEW88_23885).
Step 3: 3-Ureidopropionate => beta-Alanine. 3-Ureidopropionate + H2O <=> beta-Alanine + CO2 + Ammonia (R00905, EC 3.5.1.6). Catalysed by beta-ureidopropionase / N-carbamoyl-L-amino-acid hydrolase: CEW88_02705, CEW88_16805.
Step 4: New starting compound: Thymine => (R)-5,6-Dihydrothymine. (R)-5,6-Dihydrothymine + NAD+ <=> Thymine + NADH + H+ (R11026, EC 1.3.1.1). Catalysed by dihydropyrimidine dehydrogenase (NAD+) subunit PreT: CEW88_02690; dihydropyrimidine dehydrogenase (NAD+) subunit PreA: CEW88_02695.
Step 5: (R)-5,6-Dihydrothymine => (R)-3-Ureidoisobutyrate. (R)-5,6-Dihydrothymine + H2O <=> (R)-3-Ureidoisobutyrate (R03055, EC 3.5.2.2). Catalysed by dihydropyrimidinase: hydA.
Step 6: (R)-3-Ureidoisobutyrate => (R)-3-Amino-2-methylpropanoate. (R)-3-Ureidoisobutyrate + H2O <=> (R)-3-Amino-2-methylpropanoate + CO2 + Ammonia (R04666, EC 3.5.1.6). Catalysed by beta-ureidopropionase / N-carbamoyl-L-amino-acid hydrolase: CEW88_02705, CEW88_16805.

Pantothenate biosynthesis, valine/L-aspartate => pantothenate (module M00119, partly present):
Step 1: L-Valine <=> 3-Methyl-2-oxobutanoic acid. L-Valine + 2-Oxoglutarate <=> 3-Methyl-2-oxobutanoic acid + L-Glutamate (R01214, EC 2.6.1.42). Catalysed by branched-chain amino acid aminotransferase: CEW88_11370, CEW88_16740.
Step 2: 3-Methyl-2-oxobutanoic acid => 2-Dehydropantoate. 5,10-Methylenetetrahydrofolate + 3-Methyl-2-oxobutanoic acid + H2O <=> Tetrahydrofolate + 2-Dehydropantoate (R01226, EC 2.1.2.11). Catalysed by 3-methyl-2-oxobutanoate hydroxymethyltransferase: panB (CEW88_01945).
Step 3: 2-Dehydropantoate <=> (R)-Pantoate. (R)-Pantoate + NADP+ <=> 2-Dehydropantoate + NADPH + H+ (R02472, EC 1.1.1.169). Catalysed by 2-dehydropantoate 2-reductase: CEW88_10310, CEW88_20060.
Step 4: New starting compound: L-Aspartate => beta-Alanine. Reaction R00489.
Step 5: (R)-Pantoate + beta-Alanine => Pantothenate. ATP + (R)-Pantoate + beta-Alanine <=> AMP + Diphosphate + Pantothenate (R02473, EC 6.3.2.1). Catalysed by pantoate--beta-alanine ligase: CEW88_01940.

Further reactions:
* 3-Aminopropanal => beta-Alanine. 3-Aminopropanal + NAD+ + H2O <=> beta-Alanine + NADH + H+ (R00904, EC 1.2.1.3). Catalysed by aldehyde dehydrogenase (NAD+): CEW88_12450, CEW88_13950, CEW88_14550, CEW88_16075, CEW88_19170, CEW88_21110.
* Pantetheine 4'-phosphate <=> Dephospho-CoA. Dephospho-CoA + H2O <=> Pantetheine 4'-phosphate + AMP (R03036, EC 3.6.1.9). Catalysed by nucleoside triphosphate diphosphatase: CEW88_09520.
* CoA + Apo-[acyl-carrier protein] => Acyl-carrier protein + Adenosine 3',5'-bisphosphate. CoA + Apo-[acyl-carrier protein] <=> Adenosine 3',5'-bisphosphate + Acyl-carrier protein (R01625, EC 2.7.8.7). Catalysed by holo-[acyl-carrier protein] synthase: CEW88_01565.
* Pyruvate => (S)-2-Acetolactate. (S)-2-Acetolactate + CO2 <=> 2 Pyruvate (R00226, EC 2.2.1.6). Catalysed by acetolactate synthase I/II/III large subunit: CEW88_06135, CEW88_06745, CEW88_06795, CEW88_15005; acetolactate synthase I/III small subunit: CEW88_06740.
* (S)-2-Acetolactate => (R)-2,3-Dihydroxy-3-methylbutanoate. (R)-2,3-Dihydroxy-3-methylbutanoate + NADP+ <=> (S)-2-Acetolactate + NADPH + H+ (R04439, EC 1.1.1.86). Catalysed by ketol-acid reductoisomerase: CEW88_17500.
* (R)-2,3-Dihydroxy-3-methylbutanoate => 3-Methyl-2-oxobutanoic acid. (R)-2,3-Dihydroxy-3-methylbutanoate <=> 3-Methyl-2-oxobutanoic acid + H2O (R04441, EC 4.2.1.9). Catalysed by dihydroxy-acid dehydratase: CEW88_13345.
* Pantetheine => Pantetheine 4'-phosphate. ATP + Pantetheine <=> ADP + Pantetheine 4'-phosphate (R02971, EC 2.7.1.33). Catalysed by type III pantothenate kinase: CEW88_09040.
* N-((R)-Pantothenoyl)-L-cysteine => (R)-4'-Phosphopantothenoyl-L-cysteine. ATP + N-((R)-Pantothenoyl)-L-cysteine <=> ADP + (R)-4'-Phosphopantothenoyl-L-cysteine (R04391, EC 2.7.1.33). Catalysed by type III pantothenate kinase: CEW88_09040.

Modules complete in this genome:
* Valine/isoleucine biosynthesis, pyruvate => valine / 2-oxobutanoate => isoleucine (M00019)
* Pyrimidine degradation, uracil => beta-alanine, thymine => 3-aminoisobutanoate (M00046)
* Coenzyme A biosynthesis, pantothenate => CoA (M00120)
